Cell Envelope Biosynthesis in Jannaschia helgolandensis DSM 14858
Subsystem of EMBL GEMs Jannaschia helgolandensis DSM 14858, a genome-scale metabolic model of Jannaschia helgolandensis DSM 14858. It holds 116 reactions and 46 genes.
The model file names no subsystems; reactions are grouped by the subsystem or pathway that their identifiers have in BiGG, VMH, KEGG or MetaCyc, so a group may be only a fragment of its pathway.

1. 3-oxoacyl-[acyl-carrier-protein] reductase (n-C4:0) (3OAR40), EC 1.1.1.100
   Acetoacetyl-ACP + H+ + Nicotinamide adenine dinucleotide phosphate - reduced <=> (3R)-3-Hydroxyacyl-[acyl-carrier protein] + Nicotinamide adenine dinucleotide phosphate  (cytosol)
   Genes: BMY38_RS03405 [WP_092759757_1] or BMY38_RS10055 [WP_092762412_1] or fabG [WP_092763348_1]

2. 3-hydroxyacyl-[acyl-carrier-protein] dehydratase (n-C4:0) (3HAD40), EC 4.2.1.58
   (3R)-3-Hydroxyacyl-[acyl-carrier protein] => But-2-enoyl-[acyl-carrier protein] + H2O  (cytosol)
   Genes: fabZ [WP_092764696_1] or fabA [WP_092765001_1]

3. Enoyl-[acyl-carrier-protein] reductase (NADH) (n-C4:0) (EAR40x), EC 2.3.1.-
   But-2-enoyl-[acyl-carrier protein] + H+ + Nicotinamide adenine dinucleotide - reduced => Butyryl-ACP (n-C4:0ACP) + Nicotinamide adenine dinucleotide  (cytosol)
   Genes: fabI [WP_092763237_1]

4. 3-oxoacyl-[acyl-carrier-protein] synthase (n-C6:0) (3OAS60), EC 2.3.1.86
   Butyryl-ACP (n-C4:0ACP) + H+ + Malonyl-[acyl-carrier protein] => 3-Oxohexanoyl-[acyl-carrier protein] + Acyl carrier protein + CO2  (cytosol)
   Genes: BMY38_RS07455 [WP_092761460_1] or BMY38_RS10645 [WP_092762621_1] or fabF [WP_092763346_1] or fabB [WP_092765056_1]

5. 3-oxoacyl-[acyl-carrier-protein] reductase (n-C6:0) (3OAR60), EC 2.3.1.86
   3-Oxohexanoyl-[acyl-carrier protein] + H+ + Nicotinamide adenine dinucleotide phosphate - reduced <=> (R)-3-Hydroxyhexanoyl-[acyl-carrier protein] + Nicotinamide adenine dinucleotide phosphate  (cytosol)
   Genes: BMY38_RS03405 [WP_092759757_1] or BMY38_RS10055 [WP_092762412_1] or fabG [WP_092763348_1]

6. 3-hydroxyacyl-[acyl-carrier-protein] dehydratase (n-C6:0) (3HAD60), EC 4.2.1.59
   (R)-3-Hydroxyhexanoyl-[acyl-carrier protein] => H2O + Trans-Hex-2-enoyl-[acyl-carrier protein]  (cytosol)
   Genes: fabZ [WP_092764696_1] or fabA [WP_092765001_1]

7. Enoyl-[acyl-carrier-protein] reductase (NADH) (n-C6:0) (EAR60x), EC 2.3.1.-
   H+ + Nicotinamide adenine dinucleotide - reduced + Trans-Hex-2-enoyl-[acyl-carrier protein] => Hexanoyl-ACP (n-C6:0ACP) + Nicotinamide adenine dinucleotide  (cytosol)
   Genes: fabI [WP_092763237_1]

8. 3-oxoacyl-[acyl-carrier-protein] synthase (n-C8:0) (3OAS80), EC 2.3.1.86
   H+ + Hexanoyl-ACP (n-C6:0ACP) + Malonyl-[acyl-carrier protein] => 3-Oxooctanoyl-[acyl-carrier protein] + Acyl carrier protein + CO2  (cytosol)
   Genes: BMY38_RS07455 [WP_092761460_1] or BMY38_RS10645 [WP_092762621_1] or fabF [WP_092763346_1] or fabB [WP_092765056_1]

9. 3-oxoacyl-[acyl-carrier-protein] reductase (n-C8:0) (3OAR80), EC 2.3.1.86
   3-Oxooctanoyl-[acyl-carrier protein] + H+ + Nicotinamide adenine dinucleotide phosphate - reduced <=> (R)-3-Hydroxyoctanoyl-[acyl-carrier protein] + Nicotinamide adenine dinucleotide phosphate  (cytosol)
   Genes: BMY38_RS03405 [WP_092759757_1] or BMY38_RS10055 [WP_092762412_1] or fabG [WP_092763348_1]

10. 3-hydroxyacyl-[acyl-carrier-protein] dehydratase (n-C8:0) (3HAD80), EC 4.2.1.59
   (R)-3-Hydroxyoctanoyl-[acyl-carrier protein] => H2O + Trans-Oct-2-enoyl-[acyl-carrier protein]  (cytosol)
   Genes: fabZ [WP_092764696_1] or fabA [WP_092765001_1]

11. Enoyl-[acyl-carrier-protein] reductase (NADH) (n-C8:0) (EAR80x), EC 2.3.1.-
   H+ + Nicotinamide adenine dinucleotide - reduced + Trans-Oct-2-enoyl-[acyl-carrier protein] => Nicotinamide adenine dinucleotide + Octanoyl-ACP (n-C8:0ACP)  (cytosol)
   Genes: fabI [WP_092763237_1]

12. 3-oxoacyl-[acyl-carrier-protein] synthase (n-C10:0) (3OAS100), EC 2.3.1.86
   H+ + Malonyl-[acyl-carrier protein] + Octanoyl-ACP (n-C8:0ACP) => 3-Oxodecanoyl-[acyl-carrier protein] + Acyl carrier protein + CO2  (cytosol)
   Genes: BMY38_RS07455 [WP_092761460_1] or BMY38_RS10645 [WP_092762621_1] or fabF [WP_092763346_1] or fabB [WP_092765056_1]

13. 3-oxoacyl-[acyl-carrier-protein] reductase (n-C10:0) (3OAR100), EC 2.3.1.86
   3-Oxodecanoyl-[acyl-carrier protein] + H+ + Nicotinamide adenine dinucleotide phosphate - reduced <=> (R)-3-Hydroxydecanoyl-[acyl-carrier protein] + Nicotinamide adenine dinucleotide phosphate  (cytosol)
   Genes: BMY38_RS03405 [WP_092759757_1] or BMY38_RS10055 [WP_092762412_1] or fabG [WP_092763348_1]

14. 3-hydroxyacyl-[acyl-carrier-protein] dehydratase (n-C10:0) (3HAD100), EC 4.2.1.59
   (R)-3-Hydroxydecanoyl-[acyl-carrier protein] => H2O + Trans-Dec-2-enoyl-[acyl-carrier protein]  (cytosol)
   Genes: fabZ [WP_092764696_1] or fabA [WP_092765001_1]

15. Enoyl-[acyl-carrier-protein] reductase (NADH) (n-C10:0) (EAR100x), EC 2.3.1.-
   H+ + Nicotinamide adenine dinucleotide - reduced + Trans-Dec-2-enoyl-[acyl-carrier protein] => Decanoyl-ACP (n-C10:0ACP) + Nicotinamide adenine dinucleotide  (cytosol)
   Genes: fabI [WP_092763237_1]

16. 3-oxoacyl-[acyl-carrier-protein] synthase (n-C12:0) (3OAS120), EC 2.3.1.86
   Decanoyl-ACP (n-C10:0ACP) + H+ + Malonyl-[acyl-carrier protein] => 3-Oxododecanoyl-[acyl-carrier protein] + Acyl carrier protein + CO2  (cytosol)
   Genes: BMY38_RS07455 [WP_092761460_1] or BMY38_RS10645 [WP_092762621_1] or fabF [WP_092763346_1] or fabB [WP_092765056_1]

17. 3-oxoacyl-[acyl-carrier-protein] reductase (n-C12:0) (3OAR120), EC 2.3.1.86
   3-Oxododecanoyl-[acyl-carrier protein] + H+ + Nicotinamide adenine dinucleotide phosphate - reduced <=> (R)-3-Hydroxydodecanoyl-[acyl-carrier protein] + Nicotinamide adenine dinucleotide phosphate  (cytosol)
   Genes: BMY38_RS03405 [WP_092759757_1] or BMY38_RS10055 [WP_092762412_1] or fabG [WP_092763348_1]

18. 3-hydroxyacyl-[acyl-carrier-protein] dehydratase (n-C12:0) (3HAD120), EC 4.2.1.59
   (R)-3-Hydroxydodecanoyl-[acyl-carrier protein] => H2O + Trans-Dodec-2-enoyl-[acyl-carrier protein]  (cytosol)
   Genes: fabZ [WP_092764696_1] or fabA [WP_092765001_1]

19. Enoyl-[acyl-carrier-protein] reductase (NADH) (n-C12:0) (EAR120x), EC 2.3.1.-
   H+ + Nicotinamide adenine dinucleotide - reduced + Trans-Dodec-2-enoyl-[acyl-carrier protein] => Dodecanoyl-ACP (n-C12:0ACP) + Nicotinamide adenine dinucleotide  (cytosol)
   Genes: fabI [WP_092763237_1]

20. 3-oxoacyl-[acyl-carrier-protein] synthase (n-C14:0) (3OAS140), EC 2.3.1.86
   Dodecanoyl-ACP (n-C12:0ACP) + H+ + Malonyl-[acyl-carrier protein] => 3-Oxotetradecanoyl-[acyl-carrier protein] + Acyl carrier protein + CO2  (cytosol)
   Genes: BMY38_RS07455 [WP_092761460_1] or BMY38_RS10645 [WP_092762621_1] or fabF [WP_092763346_1] or fabB [WP_092765056_1]

21. 3-oxoacyl-[acyl-carrier-protein] reductase (n-C14:0) (3OAR140), EC 2.3.1.86
   3-Oxotetradecanoyl-[acyl-carrier protein] + H+ + Nicotinamide adenine dinucleotide phosphate - reduced <=> (R)-3-Hydroxytetradecanoyl-[acyl-carrier protein] + Nicotinamide adenine dinucleotide phosphate  (cytosol)
   Genes: BMY38_RS03405 [WP_092759757_1] or BMY38_RS10055 [WP_092762412_1] or fabG [WP_092763348_1]

22. 3-hydroxyacyl-[acyl-carrier-protein] dehydratase (n-C14:0) (3HAD140), EC 4.2.1.59
   (R)-3-Hydroxytetradecanoyl-[acyl-carrier protein] => H2O + Trans-Tetradec-2-enoyl-[acyl-carrier protein]  (cytosol)
   Genes: fabZ [WP_092764696_1] or fabA [WP_092765001_1]

23. Enoyl-[acyl-carrier-protein] reductase (NADH) (n-C14:0) (EAR140x), EC 2.3.1.-
   H+ + Nicotinamide adenine dinucleotide - reduced + Trans-Tetradec-2-enoyl-[acyl-carrier protein] => Myristoyl-ACP (n-C14:0ACP) + Nicotinamide adenine dinucleotide  (cytosol)
   Genes: fabI [WP_092763237_1]

24. 3-oxoacyl-[acyl-carrier-protein] synthase (n-C16:0) (3OAS160), EC 2.3.1.86
   H+ + Malonyl-[acyl-carrier protein] + Myristoyl-ACP (n-C14:0ACP) => 3-Oxohexadecanoyl-[acyl-carrier protein] + Acyl carrier protein + CO2  (cytosol)
   Genes: BMY38_RS07455 [WP_092761460_1] or BMY38_RS10645 [WP_092762621_1] or fabF [WP_092763346_1] or fabB [WP_092765056_1]

25. 3-oxoacyl-[acyl-carrier-protein] reductase (n-C16:0) (3OAR160), EC 2.3.1.86
   3-Oxohexadecanoyl-[acyl-carrier protein] + H+ + Nicotinamide adenine dinucleotide phosphate - reduced <=> R-3-hydroxypalmitoyl-[acyl-carrier protein] + Nicotinamide adenine dinucleotide phosphate  (cytosol)
   Genes: BMY38_RS03405 [WP_092759757_1] or BMY38_RS10055 [WP_092762412_1] or fabG [WP_092763348_1]

26. 3-hydroxyacyl-[acyl-carrier-protein] dehydratase (n-C16:0) (3HAD160), EC 4.2.1.59
   R-3-hydroxypalmitoyl-[acyl-carrier protein] => H2O + Trans-Hexadec-2-enoyl-[acyl-carrier protein]  (cytosol)
   Genes: fabZ [WP_092764696_1] or fabA [WP_092765001_1]

27. Enoyl-[acyl-carrier-protein] reductase (NADH) (n-C16:0) (EAR160x), EC 1.3.1.9
   H+ + Nicotinamide adenine dinucleotide - reduced + Trans-Hexadec-2-enoyl-[acyl-carrier protein] => Nicotinamide adenine dinucleotide + Palmitoyl-ACP (n-C16:0ACP)  (cytosol)
   Genes: fabI [WP_092763237_1]

28. 3-oxoacyl-[acyl-carrier-protein] synthase (n-C18:0) (3OAS180), EC 2.3.1.41
   H+ + Malonyl-[acyl-carrier protein] + Palmitoyl-ACP (n-C16:0ACP) => 3-Oxooctadecanoyl-[acyl-carrier protein] + Acyl carrier protein + CO2  (cytosol)
   Genes: BMY38_RS07455 [WP_092761460_1] or BMY38_RS10645 [WP_092762621_1] or fabF [WP_092763346_1] or fabB [WP_092765056_1]

29. 3-oxoacyl-[acyl-carrier-protein] reductase (n-C18:0) (3OAR180), EC 1.1.1.100
   3-Oxooctadecanoyl-[acyl-carrier protein] + H+ + Nicotinamide adenine dinucleotide phosphate - reduced <=> (R)-3-Hydroxyoctadecanoyl-[acyl-carrier protein] + Nicotinamide adenine dinucleotide phosphate  (cytosol)
   Genes: BMY38_RS03405 [WP_092759757_1] or BMY38_RS10055 [WP_092762412_1] or fabG [WP_092763348_1]

30. 3-hydroxyacyl-[acyl-carrier-protein] dehydratase (n-C18:0) (3HAD180), EC 4.2.1.61
   (R)-3-Hydroxyoctadecanoyl-[acyl-carrier protein] => H2O + Trans-octadec-2-enoyl-[acyl-carrier protein]  (cytosol)
   Genes: fabZ [WP_092764696_1] or fabA [WP_092765001_1]

31. Enoyl-[acyl-carrier-protein] reductase (NADH) (n-C18:0) (EAR180x), EC 1.3.1.9
   H+ + Nicotinamide adenine dinucleotide - reduced + Trans-octadec-2-enoyl-[acyl-carrier protein] => Nicotinamide adenine dinucleotide + Octadecanoyl-ACP (n-C18:0ACP)  (cytosol)
   Genes: fabI [WP_092763237_1]

32. Enoyl-[acyl-carrier-protein] reductase (NADPH) (n-C18:0) (EAR180y), EC 1.3.1.10
   H+ + Nicotinamide adenine dinucleotide phosphate - reduced + Trans-octadec-2-enoyl-[acyl-carrier protein] => Nicotinamide adenine dinucleotide phosphate + Octadecanoyl-ACP (n-C18:0ACP)  (cytosol)
   Genes: fabI [WP_092763237_1] or WP_092764999.1

33. Acyl-[acyl-carrier-protein] synthetase (n-C14:0) (AACPS1), EC 6.2.1.20
   Acyl carrier protein + ATP + Tetradecanoate (n-C14:0) => AMP + Myristoyl-ACP (n-C14:0ACP) + Diphosphate  (cytosol)
   Genes: BMY38_RS02130 [WP_092759327_1] or BMY38_RS14160 [WP_092763927_1]

34. Acyl-[acyl-carrier-protein] synthetase  (n-C14:1) (AACPS2), EC 6.2.1.20
   Acyl carrier protein + ATP + Tetradecenoate (n-C14:1) => AMP + Diphosphate + Cis-tetradec-7-enoyl-[acyl-carrier protein] (n-C14:1)  (cytosol)
   Genes: BMY38_RS02130 [WP_092759327_1] or BMY38_RS14160 [WP_092763927_1]

35. 3-oxoacyl-[acyl-carrier-protein] synthase (n-C16:1) (3OAS161), EC 2.3.1.41
   H+ + Malonyl-[acyl-carrier protein] + Cis-tetradec-7-enoyl-[acyl-carrier protein] (n-C14:1) => 3-oxo-cis-palm-9-eoyl-[acyl-carrier protein] + Acyl carrier protein + CO2  (cytosol)
   Genes: BMY38_RS07455 [WP_092761460_1] or BMY38_RS10645 [WP_092762621_1] or fabF [WP_092763346_1] or fabB [WP_092765056_1]

36. 3-oxoacyl-[acyl-carrier-protein] reductase (n-C16:1) (3OAR161), EC 1.1.1.100
   3-oxo-cis-palm-9-eoyl-[acyl-carrier protein] + H+ + Nicotinamide adenine dinucleotide phosphate - reduced => (R)-3-hydroxy-cis-palm-9-eoyl-[acyl-carrier protein] + Nicotinamide adenine dinucleotide phosphate  (cytosol)
   Genes: BMY38_RS03405 [WP_092759757_1] or BMY38_RS10055 [WP_092762412_1] or fabG [WP_092763348_1]

37. 3-hydroxyacyl-[acyl-carrier-protein] dehydratase (n-C16:1) (3HAD161), EC 4.2.1.61
   (R)-3-hydroxy-cis-palm-9-eoyl-[acyl-carrier protein] => H2O + Trans-3-cis-9-palmitoleoyl-[acyl-carrier protein]  (cytosol)
   Genes: fabZ [WP_092764696_1] or fabA [WP_092765001_1]

38. Enoyl-[acyl-carrier-protein] reductase (NADH) (n-C16:1) (EAR161x), EC 1.3.1.9
   H+ + Nicotinamide adenine dinucleotide - reduced + Trans-3-cis-9-palmitoleoyl-[acyl-carrier protein] => Cis-hexadec-9-enoyl-[acyl-carrier protein] (n-C16:1) + Nicotinamide adenine dinucleotide  (cytosol)
   Genes: fabI [WP_092763237_1]

39. 3-oxoacyl-[acyl-carrier-protein] synthase (n-C18:1) (3OAS181), EC 2.3.1.179
   H+ + Cis-hexadec-9-enoyl-[acyl-carrier protein] (n-C16:1) + Malonyl-[acyl-carrier protein] => 3-oxo-cis-vacc-11-enoyl-[acyl-carrier protein] + Acyl carrier protein + CO2  (cytosol)
   Genes: BMY38_RS07455 [WP_092761460_1] or BMY38_RS10645 [WP_092762621_1] or fabF [WP_092763346_1] or fabB [WP_092765056_1]

40. 3-oxoacyl-[acyl-carrier-protein] reductase (n-C18:1) (3OAR181), EC 1.1.1.100
   3-oxo-cis-vacc-11-enoyl-[acyl-carrier protein] + H+ + Nicotinamide adenine dinucleotide phosphate - reduced => (R)-3-hydroxy-cis-vacc-11-enoyl-[acyl-carrier protein] + Nicotinamide adenine dinucleotide phosphate  (cytosol)
   Genes: BMY38_RS03405 [WP_092759757_1] or BMY38_RS10055 [WP_092762412_1] or fabG [WP_092763348_1]

41. 3-hydroxyacyl-[acyl-carrier-protein] dehydratase (n-C18:1) (3HAD181), EC 4.2.1.61
   (R)-3-hydroxy-cis-vacc-11-enoyl-[acyl-carrier protein] => H2O + Trans-3-cis-11-vacceoyl-[acyl-carrier protein]  (cytosol)
   Genes: fabZ [WP_092764696_1] or fabA [WP_092765001_1]

42. Enoyl-[acyl-carrier-protein] reductase (NADH) (n-C18:1) (EAR181x), EC 1.3.1.9
   H+ + Nicotinamide adenine dinucleotide - reduced + Trans-3-cis-11-vacceoyl-[acyl-carrier protein] => Nicotinamide adenine dinucleotide + Cis-octadec-11-enoyl-[acyl-carrier protein] (n-C18:1)  (cytosol)
   Genes: fabI [WP_092763237_1]

43. Enoyl-[acyl-carrier-protein] reductase (NADPH) (n-C18:1) (EAR181y), EC 1.3.1.10
   H+ + Nicotinamide adenine dinucleotide phosphate - reduced + Trans-3-cis-11-vacceoyl-[acyl-carrier protein] => Nicotinamide adenine dinucleotide phosphate + Cis-octadec-11-enoyl-[acyl-carrier protein] (n-C18:1)  (cytosol)
   Genes: fabI [WP_092763237_1] or WP_092764999.1

44. Acyl-[acyl-carrier-protein] synthetase  (n-C16:0) (AACPS3), EC 6.2.1.20
   Acyl carrier protein + ATP + Hexadecanoate (n-C16:0) => AMP + Palmitoyl-ACP (n-C16:0ACP) + Diphosphate  (cytosol)
   Genes: BMY38_RS02130 [WP_092759327_1] or BMY38_RS14160 [WP_092763927_1]

45. Acyl-[acyl-carrier-protein] synthetase  (n-C16:1) (AACPS4)
   Acyl carrier protein + ATP + Hexadecenoate (n-C16:1) => AMP + Cis-hexadec-9-enoyl-[acyl-carrier protein] (n-C16:1) + Diphosphate  (cytosol)
   Genes: BMY38_RS02130 [WP_092759327_1] or BMY38_RS14160 [WP_092763927_1]

46. Acyl-[acyl-carrier-protein] synthetase  (n-C18:1) (AACPS5)
   Acyl carrier protein + ATP + Octadecenoate (n-C18:1) => AMP + Cis-octadec-11-enoyl-[acyl-carrier protein] (n-C18:1) + Diphosphate  (cytosol)
   Genes: BMY38_RS02130 [WP_092759327_1] or BMY38_RS14160 [WP_092763927_1]

47. Acyl-[acyl-carrier-protein] synthetase  (n-C18:0) (AACPS6), EC 6.2.1.20
   Acyl carrier protein + ATP + Octadecanoate (n-C18:0) => AMP + Octadecanoyl-ACP (n-C18:0ACP) + Diphosphate  (cytosol)
   Genes: BMY38_RS02130 [WP_092759327_1] or BMY38_RS14160 [WP_092763927_1]

48. Acyl-[acyl-carrier-protein] synthetase  (n-C12:0) (AACPS7), EC 6.2.1.
   Acyl carrier protein + ATP + Dodecanoate (n-C12:0) => AMP + Dodecanoyl-ACP (n-C12:0ACP) + Diphosphate  (cytosol)
   Genes: BMY38_RS02130 [WP_092759327_1] or BMY38_RS14160 [WP_092763927_1]

49. Acyl-[acyl-carrier-protein] synthetase  (n-C8:0) (AACPS9), EC 6.2.1.
   Acyl carrier protein + ATP + Octanoate (n-C8:0) => AMP + Octanoyl-ACP (n-C8:0ACP) + Diphosphate  (cytosol)
   Genes: BMY38_RS02130 [WP_092759327_1] or BMY38_RS14160 [WP_092763927_1]

50. Enoyl-[acyl-carrier-protein] reductase (NADPH) (n-C16:1) (EAR161y), EC 1.3.1.10
   H+ + Nicotinamide adenine dinucleotide phosphate - reduced + Trans-3-cis-9-palmitoleoyl-[acyl-carrier protein] => Cis-hexadec-9-enoyl-[acyl-carrier protein] (n-C16:1) + Nicotinamide adenine dinucleotide phosphate  (cytosol)
   Genes: fabI [WP_092763237_1] or WP_092764999.1

51. Enoyl-[acyl-carrier-protein] reductase (NADPH) (n-C16:0) (EAR160y), EC 1.3.1.10
   H+ + Nicotinamide adenine dinucleotide phosphate - reduced + Trans-Hexadec-2-enoyl-[acyl-carrier protein] => Nicotinamide adenine dinucleotide phosphate + Palmitoyl-ACP (n-C16:0ACP)  (cytosol)
   Genes: fabI [WP_092763237_1] or WP_092764999.1

52. Enoyl-[acyl-carrier-protein] reductase (NADPH) (n-C14:0) (EAR140y), EC 2.3.1.86
   H+ + Nicotinamide adenine dinucleotide phosphate - reduced + Trans-Tetradec-2-enoyl-[acyl-carrier protein] => Myristoyl-ACP (n-C14:0ACP) + Nicotinamide adenine dinucleotide phosphate  (cytosol)
   Genes: fabI [WP_092763237_1] or WP_092764999.1

53. Enoyl-[acyl-carrier-protein] reductase (NADPH) (n-C12:0) (EAR120y), EC 2.3.1.86
   H+ + Nicotinamide adenine dinucleotide phosphate - reduced + Trans-Dodec-2-enoyl-[acyl-carrier protein] => Dodecanoyl-ACP (n-C12:0ACP) + Nicotinamide adenine dinucleotide phosphate  (cytosol)
   Genes: fabI [WP_092763237_1] or WP_092764999.1

54. Enoyl-[acyl-carrier-protein] reductase (NADPH) (n-C10:0) (EAR100y), EC 2.3.1.86
   H+ + Nicotinamide adenine dinucleotide phosphate - reduced + Trans-Dec-2-enoyl-[acyl-carrier protein] => Decanoyl-ACP (n-C10:0ACP) + Nicotinamide adenine dinucleotide phosphate  (cytosol)
   Genes: fabI [WP_092763237_1] or WP_092764999.1

55. Trans-2-decenoyl-ACP isomerase (T2DECAI)
   Trans-Dec-2-enoyl-[acyl-carrier protein] <=> Cis-dec-3-enoyl-[acyl-carrier protein] (n-C10:1)  (cytosol)
   Genes: fabZ [WP_092764696_1] or fabA [WP_092765001_1]

56. 3-oxoacyl-[acyl-carrier-protein] synthase (n-C12:1) (3OAS121), EC 2.3.1.41
   Cis-dec-3-enoyl-[acyl-carrier protein] (n-C10:1) + H+ + Malonyl-[acyl-carrier protein] => 3-oxo-cis-dodec-5-enoyl-[acyl-carrier protein] + Acyl carrier protein + CO2  (cytosol)
   Genes: BMY38_RS07455 [WP_092761460_1] or BMY38_RS10645 [WP_092762621_1] or fabF [WP_092763346_1] or fabB [WP_092765056_1]

57. 3-oxoacyl-[acyl-carrier-protein] reductase (n-C12:1) (3OAR121), EC 1.1.1.100
   3-oxo-cis-dodec-5-enoyl-[acyl-carrier protein] + H+ + Nicotinamide adenine dinucleotide phosphate - reduced => (R)-3-hydroxy-cis-dodec-5-enoyl-[acyl-carrier protein] + Nicotinamide adenine dinucleotide phosphate  (cytosol)
   Genes: BMY38_RS03405 [WP_092759757_1] or BMY38_RS10055 [WP_092762412_1] or fabG [WP_092763348_1]

58. 3-hydroxyacyl-[acyl-carrier-protein] dehydratase (n-C12:1) (3HAD121), EC 4.2.1.61
   (R)-3-hydroxy-cis-dodec-5-enoyl-[acyl-carrier protein] => H2O + Trans-3-cis-5-dodecenoyl-[acyl-carrier protein]  (cytosol)
   Genes: fabZ [WP_092764696_1] or fabA [WP_092765001_1]

59. Enoyl-[acyl-carrier-protein] reductase (NADH) (n-C12:1) (EAR121x), EC 1.3.1.9
   H+ + Nicotinamide adenine dinucleotide - reduced + Trans-3-cis-5-dodecenoyl-[acyl-carrier protein] => Cis-dodec-5-enoyl-[acyl-carrier protein] (n-C12:1) + Nicotinamide adenine dinucleotide  (cytosol)
   Genes: fabI [WP_092763237_1]

60. 3-oxoacyl-[acyl-carrier-protein] synthase (n-C14:1) (3OAS141), EC 2.3.1.41
   Cis-dodec-5-enoyl-[acyl-carrier protein] (n-C12:1) + H+ + Malonyl-[acyl-carrier protein] => 3-oxo-cis-myristol-7-eoyl-[acyl-carrier protein] + Acyl carrier protein + CO2  (cytosol)
   Genes: BMY38_RS07455 [WP_092761460_1] or BMY38_RS10645 [WP_092762621_1] or fabF [WP_092763346_1] or fabB [WP_092765056_1]

61. 3-oxoacyl-[acyl-carrier-protein] reductase (n-C14:1) (3OAR141), EC 1.1.1.100
   3-oxo-cis-myristol-7-eoyl-[acyl-carrier protein] + H+ + Nicotinamide adenine dinucleotide phosphate - reduced => (R)-3-hydroxy-cis-myristol-7-eoyl-[acyl-carrier protein] + Nicotinamide adenine dinucleotide phosphate  (cytosol)
   Genes: BMY38_RS03405 [WP_092759757_1] or BMY38_RS10055 [WP_092762412_1] or fabG [WP_092763348_1]

62. 3-hydroxyacyl-[acyl-carrier-protein] dehydratase (n-C14:1) (3HAD141), EC 4.2.1.61
   (R)-3-hydroxy-cis-myristol-7-eoyl-[acyl-carrier protein] => H2O + Trans-3-cis-7-myristoleoyl-[acyl-carrier protein]  (cytosol)
   Genes: fabZ [WP_092764696_1] or fabA [WP_092765001_1]

63. Enoyl-[acyl-carrier-protein] reductase (NADH) (n-C14:1) (EAR141x), EC 1.3.1.9
   H+ + Nicotinamide adenine dinucleotide - reduced + Trans-3-cis-7-myristoleoyl-[acyl-carrier protein] => Nicotinamide adenine dinucleotide + Cis-tetradec-7-enoyl-[acyl-carrier protein] (n-C14:1)  (cytosol)
   Genes: fabI [WP_092763237_1]

64. Enoyl-[acyl-carrier-protein] reductase (NADPH) (n-C14:1) (EAR141y), EC 1.3.1.10
   H+ + Nicotinamide adenine dinucleotide phosphate - reduced + Trans-3-cis-7-myristoleoyl-[acyl-carrier protein] => Nicotinamide adenine dinucleotide phosphate + Cis-tetradec-7-enoyl-[acyl-carrier protein] (n-C14:1)  (cytosol)
   Genes: fabI [WP_092763237_1] or WP_092764999.1

65. Enoyl-[acyl-carrier-protein] reductase (NADPH) (n-C12:1) (EAR121y), EC 1.3.1.10
   H+ + Nicotinamide adenine dinucleotide phosphate - reduced + Trans-3-cis-5-dodecenoyl-[acyl-carrier protein] => Cis-dodec-5-enoyl-[acyl-carrier protein] (n-C12:1) + Nicotinamide adenine dinucleotide phosphate  (cytosol)
   Genes: fabI [WP_092763237_1] or WP_092764999.1

66. Enoyl-[acyl-carrier-protein] reductase (NADPH) (n-C8:0) (EAR80y), EC 2.3.1.86
   H+ + Nicotinamide adenine dinucleotide phosphate - reduced + Trans-Oct-2-enoyl-[acyl-carrier protein] => Nicotinamide adenine dinucleotide phosphate + Octanoyl-ACP (n-C8:0ACP)  (cytosol)
   Genes: fabI [WP_092763237_1] or WP_092764999.1

67. Enoyl-[acyl-carrier-protein] reductase (NADPH) (n-C6:0) (EAR60y), EC 2.3.1.86
   H+ + Nicotinamide adenine dinucleotide phosphate - reduced + Trans-Hex-2-enoyl-[acyl-carrier protein] => Hexanoyl-ACP (n-C6:0ACP) + Nicotinamide adenine dinucleotide phosphate  (cytosol)
   Genes: fabI [WP_092763237_1] or WP_092764999.1

68. Enoyl-[acyl-carrier-protein] reductase (NADPH) (n-C4:0) (EAR40y), EC 2.3.1.86
   But-2-enoyl-[acyl-carrier protein] + H+ + Nicotinamide adenine dinucleotide phosphate - reduced => Butyryl-ACP (n-C4:0ACP) + Nicotinamide adenine dinucleotide phosphate  (cytosol)
   Genes: fabI [WP_092763237_1] or WP_092764999.1

69. D-alanine-D-alanine ligase (reversible) (ALAALAr), EC 6.3.2.4
   2 D-Alanine + ATP <=> ADP + D-Alanyl-D-alanine + H+ + Phosphate  (cytosol)
   Genes: BMY38_RS10355 [WP_092762519_1]

70. UDP-N-acetylmuramoyl-L-alanyl-D-glutamyl-meso-2,6-diaminopimeloyl-D-alanyl-D-alanine synthetase (UGMDDS), EC 6.3.2.10
   D-Alanyl-D-alanine + ATP + UDP-N-acetylmuramoyl-L-alanyl-D-gamma-glutamyl-meso-2,6-diaminopimelate => ADP + H+ + Phosphate + UDP-N-acetylmuramoyl-L-alanyl-D-glutamyl-meso-2,6-diaminopimeloyl-D-alanyl-D-alanine  (cytosol)
   Genes: BMY38_RS09165 [WP_092762105_1]

71. Phospho-N-acetylmuramoyl-pentapeptide-transferase (meso-2,6-diaminopimelate) (PAPPT3), EC 2.7.8.13
   Undecaprenyl phosphate + UDP-N-acetylmuramoyl-L-alanyl-D-glutamyl-meso-2,6-diaminopimeloyl-D-alanyl-D-alanine => Undecaprenyl-diphospho-N-acetylmuramoyl-L-alanyl-D-glutamyl-meso-2,6-diaminopimeloyl-D-alanyl-D-alanine + UMP  (cytosol)
   Genes: mraY [WP_092762107_1]

72. UDP-N-acetylglucosamine-N-acetylmuramyl-(pentapeptide)pyrophosphoryl-undecaprenol N-acetylglucosamine transferase (UAGPT3), EC 2.4.1.227
   UDP-N-acetyl-D-glucosamine + Undecaprenyl-diphospho-N-acetylmuramoyl-L-alanyl-D-glutamyl-meso-2,6-diaminopimeloyl-D-alanyl-D-alanine => H+ + Undecaprenyl-diphospho-N-acetylmuramoyl-(N-acetylglucosamine)-L-ala-D-glu-meso-2,6-diaminopimeloyl-D-ala-D-ala + UDP  (cytosol)
   Genes: BMY38_RS10335 [WP_092762512_1]

73. Fatty-acid-CoA ligase (decanoate transport via vectoral Co-A coupling) (FACOAL100t2pp)
   ATP [cytosol] + Coenzyme A [cytosol] + Decanoate (n-C10:0) [periplasm] + H+ [periplasm] => AMP [cytosol] + Decanoyl-CoA (n-C10:0CoA) [cytosol] + H+ [cytosol] + Diphosphate [cytosol]
   Genes: BMY38_RS02290 [WP_092759380_1] or BMY38_RS07990 [WP_092761645_1] or WP_092762681.1 or BMY38_RS14065 [WP_092763901_1]

74. Fatty-acid-CoA ligase (dodecanoate transport via vectoral Co-A coupling) (FACOAL120t2pp)
   ATP [cytosol] + Coenzyme A [cytosol] + Dodecanoate (n-C12:0) [periplasm] + H+ [periplasm] => AMP [cytosol] + Dodecanoyl-CoA (n-C12:0CoA) [cytosol] + H+ [cytosol] + Diphosphate [cytosol]
   Genes: BMY38_RS02290 [WP_092759380_1] or BMY38_RS07990 [WP_092761645_1] or WP_092762681.1 or BMY38_RS14065 [WP_092763901_1]

75. Fatty-acid-CoA ligase (tetradecanoate transport via vectoral Co-A coupling) (FACOAL140t2pp)
   ATP [cytosol] + Coenzyme A [cytosol] + H+ [periplasm] + Tetradecanoate (n-C14:0) [periplasm] => AMP [cytosol] + H+ [cytosol] + Diphosphate [cytosol] + Tetradecanoyl-CoA (n-C14:0CoA) [cytosol]
   Genes: BMY38_RS02290 [WP_092759380_1] or BMY38_RS07990 [WP_092761645_1] or WP_092762681.1 or BMY38_RS14065 [WP_092763901_1]

76. Fatty-acid-CoA ligase (tetradecenoate transport via vectoral Co-A coupling) (FACOAL141t2pp)
   ATP [cytosol] + Coenzyme A [cytosol] + H+ [periplasm] + Tetradecenoate (n-C14:1) [periplasm] => AMP [cytosol] + H+ [cytosol] + Diphosphate [cytosol] + Tetradecenoyl-CoA (n-C14:1CoA) [cytosol]
   Genes: BMY38_RS02290 [WP_092759380_1] or BMY38_RS07990 [WP_092761645_1] or BMY38_RS14065 [WP_092763901_1]

77. Fatty-acid-CoA ligase (hexadecanoate transport via vectoral Co-A coupling) (FACOAL160t2pp)
   ATP [cytosol] + Coenzyme A [cytosol] + H+ [periplasm] + Hexadecanoate (n-C16:0) [periplasm] => AMP [cytosol] + H+ [cytosol] + Palmitoyl-CoA (n-C16:0CoA) [cytosol] + Diphosphate [cytosol]
   Genes: BMY38_RS02290 [WP_092759380_1] or BMY38_RS07990 [WP_092761645_1] or WP_092762681.1 or BMY38_RS14065 [WP_092763901_1]

78. Fatty-acid-CoA ligase (hexadecenoate transport via vectoral Co-A coupling) (FACOAL161t2pp)
   ATP [cytosol] + Coenzyme A [cytosol] + H+ [periplasm] + Hexadecenoate (n-C16:1) [periplasm] => AMP [cytosol] + H+ [cytosol] + Hexadecenoyl-CoA (n-C16:1CoA) [cytosol] + Diphosphate [cytosol]
   Genes: BMY38_RS02290 [WP_092759380_1] or BMY38_RS07990 [WP_092761645_1] or BMY38_RS14065 [WP_092763901_1]

79. Fatty-acid-CoA ligase (octadecanoate transport via vectoral Co-A coupling) (FACOAL180t2pp)
   ATP [cytosol] + Coenzyme A [cytosol] + H+ [periplasm] + Octadecanoate (n-C18:0) [periplasm] => AMP [cytosol] + H+ [cytosol] + Diphosphate [cytosol] + Stearoyl-CoA (n-C18:0CoA) [cytosol]
   Genes: BMY38_RS02290 [WP_092759380_1] or BMY38_RS07990 [WP_092761645_1] or BMY38_RS14065 [WP_092763901_1]

80. Fatty-acid-CoA ligase (octadecenoate transport via vectoral Co-A coupling) (FACOAL181t2pp)
   ATP [cytosol] + Coenzyme A [cytosol] + H+ [periplasm] + Octadecenoate (n-C18:1) [periplasm] => AMP [cytosol] + H+ [cytosol] + Octadecenoyl-CoA (n-C18:1CoA) [cytosol] + Diphosphate [cytosol]
   Genes: BMY38_RS02290 [WP_092759380_1] or BMY38_RS07990 [WP_092761645_1] or BMY38_RS14065 [WP_092763901_1]

81. Fatty-acid-CoA ligase (hexanoate transport via vectoral Co-A coupling) (FACOAL60t2pp)
   ATP [cytosol] + Coenzyme A [cytosol] + H+ [periplasm] + Hexanoate (n-C6:0) [periplasm] => AMP [cytosol] + H+ [cytosol] + Hexanoyl-CoA (n-C6:0CoA) [cytosol] + Diphosphate [cytosol]
   Genes: BMY38_RS02290 [WP_092759380_1] or BMY38_RS07990 [WP_092761645_1] or WP_092762681.1 or BMY38_RS14065 [WP_092763901_1]

82. Fatty-acid-CoA ligase (octanoate transport via vectoral Co-A coupling) (FACOAL80t2pp)
   ATP [cytosol] + Coenzyme A [cytosol] + H+ [periplasm] + Octanoate (n-C8:0) [periplasm] => AMP [cytosol] + H+ [cytosol] + Octanoyl-CoA (n-C8:0CoA) [cytosol] + Diphosphate [cytosol]
   Genes: BMY38_RS02290 [WP_092759380_1] or BMY38_RS07990 [WP_092761645_1] or WP_092762681.1 or BMY38_RS14065 [WP_092763901_1]

83. Fatty-acid-CoA thioesterase (octanoate) (FACOAE80)
   H2O + Octanoyl-CoA (n-C8:0CoA) => Coenzyme A + H+ + Octanoate (n-C8:0)  (cytosol)

84. Glucosamine-1-phosphate N-acetyltransferase (G1PACT), EC 2.3.1.157
   Acetyl-CoA + D-Glucosamine 1-phosphate => N-Acetyl-D-glucosamine 1-phosphate + Coenzyme A + H+  (cytosol)
   Genes: BMY38_RS01065 [WP_092758952_1] or glmU [WP_092759908_1]

85. UDP-N-acetylglucosamine diphosphorylase (UAGDP), EC 2.7.7.23
   N-Acetyl-D-glucosamine 1-phosphate + H+ + UTP => Diphosphate + UDP-N-acetyl-D-glucosamine  (cytosol)
   Genes: BMY38_RS01065 [WP_092758952_1] or glmU [WP_092759908_1]

86. UDP-N-acetylglucosamine 1-carboxyvinyltransferase (UAGCVT), EC 2.5.1.7
   Phosphoenolpyruvate + UDP-N-acetyl-D-glucosamine => Phosphate + UDP-N-acetyl-3-O-(1-carboxyvinyl)-D-glucosamine  (cytosol)
   Genes: murA [WP_092763624_1]

87. UDP-N-acetylenolpyruvoylglucosamine reductase (UAPGR), EC 1.3.1.98
   H+ + Nicotinamide adenine dinucleotide phosphate - reduced + UDP-N-acetyl-3-O-(1-carboxyvinyl)-D-glucosamine => Nicotinamide adenine dinucleotide phosphate + UDP-N-acetylmuramate  (cytosol)
   Genes: murB [WP_092762518_1]

88. UDP-N-acetylmuramoyl-L-alanine synthetase (UAMAS), EC 6.3.2.8
   L-Alanine + ATP + UDP-N-acetylmuramate => ADP + H+ + Phosphate + UDP-N-acetylmuramoyl-L-alanine  (cytosol)
   Genes: murC [WP_092762514_1]

89. UDP-N-acetylmuramoyl-L-alanyl-D-glutamate synthetase (UAMAGS), EC 6.3.2.9
   ATP + D-Glutamate + UDP-N-acetylmuramoyl-L-alanine => ADP + H+ + Phosphate + UDP-N-acetylmuramoyl-L-alanyl-D-glutamate  (cytosol)
   Genes: murD [WP_092762113_1]

90. UDP-N-acetylmuramoyl-L-alanyl-D-glutamyl-meso-2,6-diaminopimelate synthetase (UAAGDS), EC 6.3.2.13
   Meso-2,6-Diaminoheptanedioate + ATP + UDP-N-acetylmuramoyl-L-alanyl-D-glutamate => ADP + H+ + Phosphate + UDP-N-acetylmuramoyl-L-alanyl-D-gamma-glutamyl-meso-2,6-diaminopimelate  (cytosol)
   Genes: BMY38_RS09160 [WP_092762103_1]

91. Alpha-D-glucose cytidylyltransferase (G1PCTYT), EC 2.7.7.33
   CTP + D-Glucose 1-phosphate + H+ <=> Diphosphate + CDP-glucose  (cytosol)

92. CDP glucose 4 6 dehydratase (CDPGLC46DH), EC 4.2.1.45
   CDP-glucose => H2O + CDP-4-dehydro-6-deoxy-D-glucose  (cytosol)

93. CDP 4 dehydro 6 deoxyglucose reductase (CDP4D6DGLCRx)
   H+ + Nicotinamide adenine dinucleotide - reduced + CDP-4-dehydro-6-deoxy-D-glucose => H2O + Nicotinamide adenine dinucleotide + CDP-4-dehydro-3-6-dideoxy-D-glucose  (cytosol)

94. CDP abequose synthase (CDPABEQS)
   H+ + Nicotinamide adenine dinucleotide - reduced + CDP-4-dehydro-3-6-dideoxy-D-glucose => Nicotinamide adenine dinucleotide + CDP-abequose  (cytosol)

95. Glucose-1-phosphate thymidylyltransferase (G1PTT), EC 2.7.7.24
   DTTP + D-Glucose 1-phosphate + H+ => DTDPglucose + Diphosphate  (cytosol)
   Genes: rfbA [WP_092759664_1]

96. DTDPglucose 4,6-dehydratase (TDPGDH), EC 4.2.1.46
   DTDPglucose => DTDP-4-dehydro-6-deoxy-D-glucose + H2O  (cytosol)
   Genes: WP_092759200.1 or rfbB [WP_092759206_1] or BMY38_RS03145 [WP_092759676_1]

97. DTDP-4-dehydrorhamnose 3,5-epimerase (TDPDRE), EC 5.1.3.13
   DTDP-4-dehydro-6-deoxy-D-glucose => DTDP-4-dehydro-6-deoxy-L-mannose  (cytosol)
   Genes: rfbC [WP_092759208_1]

98. DTDP-4-dehydrorhamnose reductase (TDPDRR), EC 1.1.1.133
   DTDP-4-dehydro-6-deoxy-L-mannose + H+ + Nicotinamide adenine dinucleotide phosphate - reduced => DTDP-L-rhamnose + Nicotinamide adenine dinucleotide phosphate  (cytosol)
   Genes: rfbD [WP_092759204_1]

99. UTP-glucose-1-phosphate uridylyltransferase (irreversible) (GALUi), EC 2.7.7.9
   D-Glucose 1-phosphate + H+ + UTP => Diphosphate + UDPglucose  (cytosol)
   Genes: galU [WP_092759444_1]

100. UDPglucose 6-dehydrogenase (UDPGD), EC 1.1.1.22
   H2O + 2 Nicotinamide adenine dinucleotide + UDPglucose => 3 H+ + 2 Nicotinamide adenine dinucleotide - reduced + UDP-D-glucuronate  (cytosol)
   Genes: BMY38_RS01670 [WP_092759169_1]

101. Glutamine-fructose-6-phosphate transaminase (GF6PTA), EC 2.6.1.16
   D-Fructose 6-phosphate + L-Glutamine => D-Glucosamine 6-phosphate + L-Glutamate  (cytosol)
   Genes: glmS [WP_092759906_1]

102. Phosphoglucosamine mutase (PGAMT), EC 5.4.2.10
   D-Glucosamine 1-phosphate <=> D-Glucosamine 6-phosphate  (cytosol)
   Genes: glmM [WP_092764522_1]

103. Glutamate racemase (GLUR), EC 5.1.1.3
   D-Glutamate <=> L-Glutamate  (cytosol)
   Genes: BMY38_RS11475 [WP_092762944_1]

104. Murein D,D-carboxypeptidase (murein5px4p) (periplasm) (MDDCP1ex), EC 3.4.16.4
   H2O + Two disacharide linked murein units, pentapeptide crosslinked tetrapeptide (A2pm->D-ala) (middle of chain) => D-Alanine + Two disacharide linked murein units, tetrapeptide corsslinked tetrapeptide (A2pm->D-ala) (middle of chain)  (extracellular space)
   Genes: WP_092761016.1

105. Murein D,D-carboxypeptidase (murein5px4px4p) (periplasm) (MDDCP2ex), EC 3.4.16.4
   H2O + Three disacharide linked murein units (pentapeptide crosslinked tetrapeptide (A2pm->D-ala) tetrapeptide corsslinked tetrapeptide (A2pm->D-ala)) (middle of chain) => D-Alanine + Three disacharide linked murein units (tetrapeptide crosslinked tetrapeptide (A2pm->D-ala) & tetrapeptide corsslinked tetrapeptide (A2pm->D-ala)) (middle of chain)  (extracellular space)
   Genes: WP_092761016.1

106. Murein D,D-carboxypeptidase (murein5p5p) (periplasm) (MDDCP3ex), EC 3.4.16.4
   H2O + Two linked disacharide pentapeptide murein units (uncrosslinked, middle of chain) => D-Alanine + Two linked disacharide pentapeptide and tetrapeptide murein units (uncrosslinked, middle of chain)  (extracellular space)
   Genes: WP_092761016.1

107. Murein D,D-carboxypeptidase (murein5p4p) (periplasm) (MDDCP4ex), EC 3.4.16.4
   H2O + Two linked disacharide pentapeptide and tetrapeptide murein units (uncrosslinked, middle of chain) => D-Alanine + Two linked disacharide tetrapeptide murein units (uncrosslinked, middle of chain)  (extracellular space)
   Genes: WP_092761016.1

108. Murein D,D-carboxypeptidase (murein5p3p) (periplasm) (MDDCP5ex), EC 3.4.16.4
   H2O + Two linked disacharide pentapeptide and tripeptide murein units (uncrosslinked, middle of chain) => D-Alanine + Two linked disacharide tetrapeptide and tripeptide murein units (uncrosslinked, middle of chain)  (extracellular space)
   Genes: WP_092761016.1

109. Myo-inositol 1-phosphatase (MI1PP), EC 3.1.3.25
   H2O + 1D-myo-Inositol 1-phosphate => Myo-Inositol + Phosphate  (cytosol)
   Genes: BMY38_RS00615 [WP_092758799_1] or BMY38_RS01605 [WP_092759145_1] or hisN [WP_092760871_1]

110. O-antigen Acetyl-Transferase (OACT)
   Acetyl-CoA + Undecaprenyl diphosphate galactose-rhamnose-mannose-abequose => Coenzyme A + Undecaprenyl diphosphate galactose-rhamnose-mannose-abequose-acetyl  (cytosol)

111. Phospholipase A (phosphatidylglycerol) (PLIPA1)
   H2O + 0.02 Phosphatidylglycerol (Ecoli) => H+ + 0.36 Hexadecanoate (n-C16:0) + 0.07 Hexadecenoate (n-C16:1) + 0.5 Octadecenoate (n-C18:1) + 0.02 Tetradecanoate (n-C14:0) + 0.05 Tetradecenoate (n-C14:1) + 0.02 Acyl-glycerophosphoglycerol (E.coli)  (cytosol)

112. Lysophospholipase L (acyl-glycerophosphoglycerol) (LPLIPA1)
   H2O + 0.02 Acyl-glycerophosphoglycerol (E.coli) => Glycerophosphoglycerol + H+ + 0.36 Hexadecanoate (n-C16:0) + 0.07 Hexadecenoate (n-C16:1) + 0.5 Octadecenoate (n-C18:1) + 0.02 Tetradecanoate (n-C14:0) + 0.05 Tetradecenoate (n-C14:1)  (cytosol)
   Genes: WP_092762699.1

113. Undecaprenyl-diphosphatase (UDCPDP)
   H2O + Undecaprenyl diphosphate => H+ + Phosphate + Undecaprenyl phosphate  (cytosol)
   Genes: BMY38_RS02400 [WP_092759422_1]

114. Undecaprenyl-diphosphatase (periplasm) (UDCPDPex)
   H2O + Undecaprenyl diphosphate => H+ + Phosphate + Undecaprenyl phosphate  (extracellular space)
   Genes: BMY38_RS02400 [WP_092759422_1]

115. GDP-mannose phyrophosphatase (GDPMNP), EC 3.6.1.21
   GDP-D-mannose + H2O => GMP + 2 H+ + D-Mannose 1-phosphate  (cytosol)

116. Mannose-1-phosphate guanylyltransferase (GDP) (MAN1PT2), EC 2.7.7.22
   GDP + H+ + D-Mannose 1-phosphate => GDP-D-mannose + Phosphate  (cytosol)
   Genes: BMY38_RS03155 [WP_092759680_1]